Organism: Coprobacter fastidiosus NSB1 = JCM 33896. Proteins placed by automatic annotation (unreviewed entries).

Sub-pathway: L-threonine from L-aspartate
Step 1 of 5: aspartate kinase (EC 2.7.2.4). Genes: BC742_0356 (A0A495WKZ5)
  L-aspartate + ATP = 4-phospho-L-aspartate + ADP [RHEA:23776]
Step 1 of 5: aspartate kinase (EC 2.7.2.4); homoserine dehydrogenase (EC 1.1.1.3). Genes: BC742_0933 (A0A495WE90)
  L-aspartate + ATP = 4-phospho-L-aspartate + ADP [RHEA:23776]
  L-homoserine + NAD(+) = L-aspartate 4-semialdehyde + NADH + H(+) [RHEA:15757]
  L-homoserine + NADP(+) = L-aspartate 4-semialdehyde + NADPH + H(+) [RHEA:15761]
Step 2 of 5: aspartate-semialdehyde dehydrogenase (EC 1.2.1.11). Genes: asd (BC742_1314, A0A495WEG4)
  L-aspartate 4-semialdehyde + phosphate + NADP(+) = 4-phospho-L-aspartate + NADPH + H(+) [RHEA:24284]
Step 5 of 5: threonine synthase (EC 4.2.3.1). Genes: BC742_0935 (A0A495WFT8)
  O-phospho-L-homoserine + H2O = L-threonine + phosphate [RHEA:10840]

Pathway: L-threonine biosynthesis (amino-acid biosynthesis) in Coprobacter fastidiosus NSB1 = JCM 33896.
